Nostoc_muscorum_FACHB-395_SEED_model (elenagasl/regolith-fertilization-models): Folate biosynthesis
Organism: Desmonostoc muscorum
16 reactions and 14 genes.
The model file names no subsystems; reactions are grouped by the subsystem or pathway that their identifiers have in BiGG, VMH, KEGG or MetaCyc, so a group may be only a fragment of its pathway.

- NADP + Tetrahydrobiopterin <-> NADPH + H+ + 6-Lactoyl-5,6,7,8-tetrahydropterin in the cytosol_0. Tetrahydrobiopterin:NADP+ oxidoreductase (EC 1.1.1.153), encoded by fig|2692907.3.peg.714 or fig|2692907.3.peg.714.
- NADP + 6-Lactoyl-5,6,7,8-tetrahydropterin <-> NADPH + H+ + 6-Pyruvoyltetrahydropterin in the cytosol_0. 6-Lactoyl-5,6,7,8-tetrahydropterin:NADP+ 2'-oxidoreductase (EC 1.1.1.153, 1.1.1.220), encoded by fig|2692907.3.peg.714 or fig|2692907.3.peg.714.
- 7,8-Dihydroneopterin 3'-triphosphate <-> Triphosphate + 6-Pyruvoyltetrahydropterin in the cytosol_0. 2 amino 4 hydroxy 6 erythro 1 2 3 trihydroxypropyl dihydropteridine triphosphate lyase (EC 4.2.3.12), encoded by fig|2692907.3.peg.191.
- L-Glutamine + Chorismate <-> L-Glutamate + ADC in the cytosol_0. chorismate:L-glutamine aminotransferase (EC 2.6.1.85), encoded by fig|2692907.3.peg.6641 or (fig|2692907.3.peg.8036 or fig|2692907.3.peg.1545) or fig|2692907.3.peg.6641.
- ATP + L-Glutamate + Dihydropteroate -> ADP + Phosphate + H+ + Dihydrofolate in the cytosol_0. 7,8-dihydropteroate:L-glutamate ligase (ADP-forming) (EC 6.3.2.12, 6.3.2.17), encoded by fig|2692907.3.peg.2713 and fig|2692907.3.peg.2713.
- ATP + L-Glutamate + Tetrahydrofolate -> ADP + Phosphate + H+ + THF-L-glutamate in the cytosol_0. Tetrahydrofolate:L-glutamate gamma-ligase (ADP-forming) (EC 6.3.2.17), encoded by fig|2692907.3.peg.2713 and fig|2692907.3.peg.2713.
- ADC -> Pyruvate + H+ + ABEE in the cytosol_0. 4-amino-4-deoxychorismate pyruvate-lyase (EC 4.1.3.38), encoded by fig|2692907.3.peg.3209.
- ABEE + 2-Amino-4-hydroxy-6-hydroxymethyl-7-8-dihydropteridinediphosphate -> PPi + H+ + Dihydropteroate in the cytosol_0. 2 amino 4 hydroxy 6 hydroxymethyl 7 8 dihydropteridine diphosphate 4 aminobenzoate 2 amino 4 hydroxydihydropteridine 6 methenyltransferase (EC 2.5.1.15), encoded by fig|2692907.3.peg.9090 or fig|2692907.3.peg.5211.
- ABEE + 6-hydroxymethyl dihydropterin <-> H2O + Dihydropteroate in the cytosol_0. 2 amino 4 hydroxy 6 hydroxymethyl 7 8 dihydropteridine 4 aminobenzoate 2 amino 4 hydroxydihydropteridine 6 methenyltransferase (EC 2.5.1.15), encoded by fig|2692907.3.peg.9090 or fig|2692907.3.peg.5211.
- H2O + GTP -> Formamidopyrimidine nucleoside triphosphate in the cytosol_0. GTP 8 9 hydrolase (EC 3.5.4.16), encoded by fig|2692907.3.peg.713.
- H2O + Formamidopyrimidine nucleoside triphosphate <-> Formate + H+ + 2,5-Diaminopyrimidine nucleoside triphosphate in the cytosol_0. formamidopyrimidine nucleoside triphosphate amidohydrolase (EC 3.5.4.16), encoded by fig|2692907.3.peg.713.
- 2,5-Diaminopyrimidine nucleoside triphosphate <-> 2,5-Diamino-6-(5'-triphosphoryl-3',4'-trihydroxy-2'-oxopentyl)- amino-4-oxopyrimidine in the cytosol_0. 2 5 Diaminopyrimidine nucleoside triphosphate mutase (EC 3.5.4.16), encoded by fig|2692907.3.peg.713.
- 2,5-Diamino-6-(5'-triphosphoryl-3',4'-trihydroxy-2'-oxopentyl)- amino-4-oxopyrimidine -> H2O + 7,8-Dihydroneopterin 3'-triphosphate in the cytosol_0. 2 Amino 4 hydroxy 6 erythro 1 2 3 trihydroxypropyl dihydropteridine triphosphate hydrolase (EC 3.5.4.16), encoded by fig|2692907.3.peg.713.
- 3 H2O + 7,8-Dihydroneopterin 3'-triphosphate -> 3 Phosphate + 3 H+ + Dihydroneopterin in the cytosol_0. 2 Amino 4 hydroxy 6 erythro 1 2 3 trihydroxypropyl dihydropteridine triphosphate phosphohydrolase alkaline optimum (EC 3.1.3.1), encoded by fig|2692907.3.peg.7013 or fig|2692907.3.peg.6400.
- Dihydroneopterin <-> Glycolaldehyde + 6-hydroxymethyl dihydropterin in the cytosol_0. 2 amino 4 hydroxy 6 D erythro 1 2 3 trihydroxypropyl 7 8 dihydropteridine glycolaldehyde lyase (EC 4.1.2.25), encoded by fig|2692907.3.peg.4808.
- ATP + 6-hydroxymethyl dihydropterin <-> AMP + H+ + 2-Amino-4-hydroxy-6-hydroxymethyl-7-8-dihydropteridinediphosphate in the cytosol_0. ATP 2 amino 4 hydroxy 6 hydroxymethyl 7 8 dihydropteridine 6 pyrophosphotransferase (EC 2.7.6.3), encoded by fig|2692907.3.peg.6414.

Genes: fig|2692907.3.peg.9090, fig|2692907.3.peg.5211, fig|2692907.3.peg.4808, fig|2692907.3.peg.713, fig|2692907.3.peg.714, fig|2692907.3.peg.6414, fig|2692907.3.peg.191, fig|2692907.3.peg.7013, fig|2692907.3.peg.6400, fig|2692907.3.peg.3209, fig|2692907.3.peg.6641, fig|2692907.3.peg.8036, fig|2692907.3.peg.1545, fig|2692907.3.peg.2713